KBase model GCF_000813245.1: Purine metabolism
Organism: Thermofilum adornatum 1505
29 reactions and 14 genes.
The model file names no subsystems; reactions are grouped by the subsystem or pathway that their identifiers have in BiGG, VMH, KEGG or MetaCyc, so a group may be only a fragment of its pathway.

1. inosine:phosphate alpha-D-ribosyltransferase, EC 2.4.2.1, 2.4.2.15
   Phosphate + Inosine ⇌ HYXN + Ribose 1-phosphate  (cytosol)
   Genes: TCARB_RS06330 and TCARB_RS06340 and TCARB_RS06640
   KEGG R01863

2. Deoxyinosine:orthophosphate ribosyltransferase, EC 2.4.2.1, 2.4.2.4
   Phosphate + Deoxyinosine ⇌ HYXN + deoxyribose-1-phosphate  (cytosol)
   Genes: TCARB_RS06330 and TCARB_RS06340 and TCARB_RS06640
   KEGG R02748

3. Deoxyadenosine:orthophosphate ribosyltransferase, EC 2.4.2.1
   Phosphate + Deoxyadenosine ⇌ Adenine + deoxyribose-1-phosphate  (cytosol)
   Genes: TCARB_RS06330 and TCARB_RS06340 and TCARB_RS06640
   KEGG R02557

4. Adenosine:phosphate alpha-D-ribosyltransferase, EC 2.4.2.1
   Phosphate + Adenosine ⇌ Adenine + Ribose 1-phosphate  (cytosol)
   Genes: TCARB_RS06330 and TCARB_RS06340 and TCARB_RS06640
   KEGG R01561

5. guanosine:phosphate alpha-D-ribosyltransferase, EC 2.4.2.1, 2.4.2.15
   Phosphate + Guanosine ⇌ Guanine + Ribose 1-phosphate  (cytosol)
   Genes: TCARB_RS06330 and TCARB_RS06340 and TCARB_RS06640
   KEGG R02147

6. GMP:diphosphate 5-phospho-alpha-D-ribosyltransferase, EC 2.4.2.22, 2.4.2.7, 2.4.2.8
   PRPP + Guanine → PPi + H+ + GMP  (cytosol)
   Genes: TCARB_RS07930 and TCARB_RS09295
   KEGG R01229

7. ATP:guanosine 5'-phosphotransferase, EC 2.7.1.73
   ATP + Guanosine ⇌ ADP + H+ + GMP  (cytosol)
   Genes: TCARB_RS02810
   KEGG R01228

8. Deoxyguanosine:orthophosphate ribosyltransferase, EC 2.4.2.1, 2.4.2.4
   Phosphate + Deoxyguanosine ⇌ Guanine + deoxyribose-1-phosphate  (cytosol)
   Genes: TCARB_RS06330 and TCARB_RS06340 and TCARB_RS06640
   KEGG R01969

9. Guanine aminohydrolase, EC 3.5.4.3
   H2O + H+ + Guanine ⇌ NH3 + XAN  (cytosol)
   Genes: TCARB_RS00445
   KEGG R01676

10. XMP:pyrophosphate phosphoribosyltransferase, EC 2.4.2.22, 2.4.2.8
   PRPP + XAN → PPi + H+ + XMP  (cytosol)
   Genes: TCARB_RS07930 and TCARB_RS09295
   KEGG R02142

11. IMP:NAD+ oxidoreductase, EC 1.1.1.205
   H2O + NAD + IMP ⇌ NADH + H+ + XMP  (cytosol)
   Genes: guaB [TCARB_RS00440]
   KEGG R01130

12. Xanthosine:orthophosphate ribosyltransferase, EC 2.4.2.-, 2.4.2.1
   Phosphate + Xanthosine ⇌ XAN + Ribose 1-phosphate  (cytosol)
   Genes: TCARB_RS06330 and TCARB_RS06340 and TCARB_RS06640
   KEGG R02297

13. ATP:AMP phosphotransferase, EC 2.7.4.3
   ATP + AMP + H+ ⇌ 2 ADP  (cytosol)
   Genes: TCARB_RS06035 and TCARB_RS06855
   KEGG R00127

14. 2'-Deoxyguanosine 5'-triphosphate:oxydized-thioredoxin 2'-oxidoreductase, EC 1.17.4.2
   GTP + trdrd → H2O + dGTP + trdox  (cytosol)
   Genes: TCARB_RS07685
   KEGG R02020

15. rxn04457
   5-Hydroxy-2-oxo-4-ureido-2,5-dihydro-1H-imidazole-5-carboxylate → CO2 + (R)-Allantoin  (cytosol)
   KEGG R06605

16. ADPribose ribophosphohydrolase, EC 3.6.1.-, 3.6.1.13, 3.6.1.21
   H2O + ADPribose → AMP + 2 H+ + ribose-5-phosphate  (cytosol)
   Genes: TCARB_RS05350
   KEGG R01054_C00117xC03736

17. Ribose-5-phosphate:ammonia ligase (ADP-forming), EC 6.3.4.7
   ATP + NH3 + ribose-5-phosphate → ADP + Phosphate + H+ + 5-Phosphoribosylamine  (cytosol)
   KEGG R01053

18. 5-Phospho-D-ribosylamine:glycine ligase (ADP-forming), EC 6.3.4.13
   ATP + Glycine + 5-Phosphoribosylamine → ADP + Phosphate + H+ + GAR  (cytosol)
   KEGG R04144

19. ATP diphosphate-lyase (cyclizing; 3',5'-cyclic-AMP-forming), EC 4.6.1.1
   ATP → PPi + H+ + cAMP  (cytosol)
   Genes: cyaB [TCARB_RS06170] or cyaB [TCARB_RS06170]
   KEGG R00089

20. ATP:dAMP phosphotransferase, EC 2.7.4.11, 2.7.4.3
   ATP + H+ + dAMP ⇌ ADP + dADP  (cytosol)
   Genes: TCARB_RS06035 and TCARB_RS06855
   KEGG R01547

21. ATP:adenosine 5'-phosphotransferase, EC 2.7.1.20, 2.7.1.74
   ATP + Adenosine ⇌ ADP + AMP + H+  (cytosol)
   Genes: TCARB_RS02810
   KEGG R00185

22. ATP:carbamate phosphotransferase, EC 2.7.2.2
   ATP + CO2 + NH3 ⇌ ADP + 2 H+ + Carbamoylphosphate  (cytosol)
   Genes: arcC [TCARB_RS06880]
   KEGG R00150

23. ATP:inosine 5'-phosphotransferase, EC 2.7.1.73
   ATP + Inosine ⇌ ADP + H+ + IMP  (cytosol)
   Genes: TCARB_RS02810
   KEGG R01131

24. AMP aminohydrolase, EC 3.5.4.17, 3.5.4.6
   NH3 + IMP → H2O + AMP + H+  (cytosol)
   KEGG R00181

25. 2'-Deoxyadenosine 5'-triphosphate:oxydized-thioredoxin 2'-oxidoreductase, EC 1.17.4.2
   ATP + trdrd → H2O + dATP + trdox  (cytosol)
   Genes: TCARB_RS07685
   KEGG R02014

26. xanthine:NAD+ oxidoreductase, EC 1.1.1.204, 1.17.1.4
   NADH + H+ + Urate → H2O + NAD + XAN  (cytosol)
   KEGG R02103

27. (S)-ureidoglycolate amidohydrolase (decarboxylating), EC 3.5.1.116, 3.5.3.19
   CO2 + 2 NH3 + Glyoxalate → H2O + 2 H+ + Ureidoglycolate  (cytosol)
   KEGG R00469

28. 5'-Phosphoribosylformylglycinamide:L-glutamine amido-ligase (ADP-forming), EC 6.3.5.3
   H2O + ATP + L-Glutamine + N-Formyl-GAR → ADP + Phosphate + L-Glutamate + H+ + 5'-Phosphoribosylformylglycinamidine  (cytosol)
   KEGG R04463

29. 2-(Formamido)-N1-(5-phosphoribosyl)acetamidine cyclo-ligase (ADP-forming), EC 6.3.3.1
   ATP + 5'-Phosphoribosylformylglycinamidine → ADP + Phosphate + H+ + AIR  (cytosol)
   KEGG R04208

Genes: TCARB_RS06330, TCARB_RS06340, TCARB_RS06640, TCARB_RS06035, TCARB_RS06855, TCARB_RS07685, TCARB_RS07930, TCARB_RS09295, TCARB_RS05350, TCARB_RS02810, cyaB, guaB, arcC, TCARB_RS00445